Riboflavin metabolism in Levilactobacillus acidifarinae DSM 19394 = JCM 15949
Subsystem of Lactobacillus acidifarinae DSM 19394 (Tjmoutinho/Lactobacillus), a genome-scale metabolic model of Levilactobacillus acidifarinae DSM 19394 = JCM 15949. It holds 8 reactions and 6 genes.
The model file names no subsystems; reactions are grouped by the subsystem or pathway that their identifiers have in BiGG, VMH, KEGG or MetaCyc, so a group may be only a fragment of its pathway.

reaction | equation | compartment | EC | gene rule | PMID
rxn05040_c: D-ribulose 5-phosphate formate-lyase (L-3,4-dihydroxybutan-2-one 4-phosphate-forming) | D-Ribulose5-phosphate => Formate + H+ + 3-4-dihydroxy-2-butanone4-phosphate | cytosol | 4.1.99.12 | 1423715_._3_._peg_._2600 and 1423715_._3_._peg_._2600 | -
rxn03080_c: 5-amino-6-(D-ribitylamino)uracil butanedionetransferase | 4--1-D-Ribitylamino-5-aminouracil + 3-4-dihydroxy-2-butanone4-phosphate <=> 2 H2O + Phosphate + H+ + 6-7-Dimethyl-8--1-D-ribityllumazine | cytosol | 2.5.1.78 | 1423715_._3_._peg_._2601 | -
rxn00048_c: 6,7-Dimethyl-8-(1-D-ribityl)lumazine:6,7-dimethyl-8-(1-D-ribityl)lumazine 2,3-butanediyltransferase | H+ + 2 6-7-Dimethyl-8--1-D-ribityllumazine => Riboflavin + 4--1-D-Ribitylamino-5-aminouracil | cytosol | 2.5.1.9 | 1423715_._3_._peg_._2599 | -
rxn00392_c: ATP:riboflavin 5'-phosphotransferase | ATP + Riboflavin <=> ADP + FMN + H+ | cytosol | 2.7.1.26 | (1423715_._3_._peg_._1597 or 1423715_._3_._peg_._712) and (1423715_._3_._peg_._1597 or 1423715_._3_._peg_._712) | -
rxn00122_c: ATP:FMN adenylyltransferase | ATP + FMN => PPi + FAD | cytosol | 2.7.7.2 | (1423715_._3_._peg_._1597 or 1423715_._3_._peg_._712) and (1423715_._3_._peg_._1597 or 1423715_._3_._peg_._712) | -
rxn00300_c: GTP 7,8-8,9-dihydrolase (diphosphate-forming) | 3 H2O + GTP => PPi + Formate + 3 H+ + 2,5-Diamino-6-(5'-phosphoribosylamino)-4-pyrimidineone | cytosol | 3.5.4.25 | 1423715_._3_._peg_._2600 | -
rxn02475_c: 2,5-Diamino-6-hydroxy-4-(5-phosphoribosylamino)-pyrimidine 2-aminohydrolase | H2O + H+ + 2,5-Diamino-6-(5'-phosphoribosylamino)-4-pyrimidineone => NH3 + 5-Amino-6--5-phosphoribosylaminouracil | cytosol | 3.5.4.26 | 1423715_._3_._peg_._2598 and 1423715_._3_._peg_._2598 | -
rxn02474_c: 5-amino-6-(5-phosphoribitylamino)uracil:NADP+ 1'-oxidoreductase | NADP + 5-Amino-6--5-phosphoribitylaminouracil <=> NADPH + H+ + 5-Amino-6--5-phosphoribosylaminouracil | cytosol | 1.1.1.193 | 1423715_._3_._peg_._2598 or 1423715_._3_._peg_._2598 | -

Genes: 1423715_._3_._peg_._2600, 1423715_._3_._peg_._1597, 1423715_._3_._peg_._712, 1423715_._3_._peg_._2601, 1423715_._3_._peg_._2599, 1423715_._3_._peg_._2598